Fatty acid biosynthesis in Psychrobacter urativorans

Class: Lipid metabolism. Proteins placed by automatic annotation (unreviewed entries).

Member: enoyl-[acyl-carrier-protein] reductase (NADH) (EC 1.3.1.9). Genes: AOC03_00445 (A0A0M3V880)
  a 2,3-saturated acyl-[ACP] + NAD(+) = a (2E)-enoyl-[ACP] + NADH + H(+) [RHEA:10240]
Member: 3-oxoacyl-[acyl-carrier-protein] reductase (EC 1.1.1.100). Genes: fabG (AOC03_03670, A0A0M4TBW7)
  a (3R)-hydroxyacyl-[ACP] + NADP(+) = a 3-oxoacyl-[ACP] + NADPH + H(+) [RHEA:17397]
Member: beta-ketoacyl-[acyl-carrier-protein] synthase I (EC 2.3.1.41). Genes: AOC03_05015 (A0A0M4T7A1)
  a fatty acyl-[ACP] + malonyl-[ACP] + H(+) = a 3-oxoacyl-[ACP] + holo-[ACP] + CO2 [RHEA:22836]
  (3Z)-decenoyl-[ACP] + malonyl-[ACP] + H(+) = 3-oxo-(5Z)-dodecenoyl-[ACP] + holo-[ACP] + CO2 [RHEA:54940]
Member: beta-ketoacyl-[acyl-carrier-protein] synthase I (EC 2.3.1.41); beta-ketoacyl-[acyl-carrier-protein] synthase II (EC 2.3.1.179). Genes: AOC03_05395 (A0A0M4TGU5)
  a fatty acyl-[ACP] + malonyl-[ACP] + H(+) = a 3-oxoacyl-[ACP] + holo-[ACP] + CO2 [RHEA:22836]
  (9Z)-hexadecenoyl-[ACP] + malonyl-[ACP] + H(+) = 3-oxo-(11Z)-octadecenoyl-[ACP] + holo-[ACP] + CO2 [RHEA:55040]
Other members. Genes: acpP (AOC03_03665, A0A0M3V8P4), AOC03_00565 (A0A0M5MJ85)
